One subsystem of AGORA2 Ruminococcus gnavus ATCC 29149, a genome-scale metabolic model of Ruminococcus gnavus ATCC 29149, version 2.01: 7 reactions and 7 genes.

1. D-Fructose 1-Phosphate D-Glyceraldehyde-3-Phosphate-Lyase, EC 4.1.2.13
   D-Fructose 1-phosphate ⇌ Dihydroxyacetone phosphate + D-Glyceraldehyde  (cytosol)
   Genes: 411470.6.peg.1412

2. L-fucose isomerase, EC 5.3.1.25
   L-fucose ⇌ L-fuculose  (cytosol)
   Genes: 411470.6.peg.930

3. L-fuculokinase, EC 2.7.1.51
   ATP + L-fuculose → ADP + L-Fuculose 1-phosphate + H+  (cytosol)
   Genes: 411470.6.peg.929

4. Hexokinase (D-Fructose:ATP), EC 2.7.1.1, 2.7.1.4
   ATP + D-Fructose → ADP + D-Fructose 6-phosphate + H+  (cytosol)

5. Alpha-galactosidase (EC 3.2.1.22)
   H2O + mannotriose (beta-1,4) ⇌ D-Galactose + Melibiose  (cytosol)
   Genes: 411470.6.peg.3134 and 411470.6.peg.3135

6. L-rhamnose isomerase, EC 5.3.1.14
   L-Rhamnose ⇌ L-Rhamnulose  (cytosol)
   Genes: 411470.6.peg.869

7. rhamnulokinase, EC 2.7.1.5
   ATP + L-Rhamnulose → ADP + H+ + L-Rhamnulose 1-phosphate  (cytosol)
   Genes: 411470.6.peg.868

Subsystem: Fructose and mannose metabolism